One subsystem of EMBL GEMs Tumebacillus flagellatus GST4, a genome-scale metabolic model of Tumebacillus flagellatus GST4: 3 reactions and 2 genes.
The model file names no subsystems; reactions are grouped by the subsystem or pathway that their identifiers have in BiGG, VMH, KEGG or MetaCyc, so a group may be only a fragment of its pathway.

reaction | equation | compartment | EC | gene rule | PMID
HPA permease | H+ [periplasm] + 3 Hydroxyphenylacetic acid [periplasm] => H+ [cytosol] + 3 Hydroxyphenylacetic acid [cytosol] | several | - | WP_038087200.1 | -
HPA monooxygenase | H+ + NADH + O2 + 3 Hydroxyphenylacetic acid => H2O + NAD+ + 3-4-Dihydroxyphenylacetate | cytosol | 1.14.14.9 | - | -
Phenylacetic acid transport via outer membrane porin | Phenylacetic acid [extracellular space] <=> Phenylacetic acid [periplasm] | several | - | WP_038093498.1 | -

Genes: WP_038087200.1, WP_038093498.1

Subsystem: Aromatic Acid Breakdown